Pathway: Styrene degradation - Pleomorphomonas sp. SM30
KEGG pathway pleo00643
Organism: Pleomorphomonas sp. SM30 (Prokaryotes > Bacteria > Alphaproteobacteria > Pleomorphomonas)
Derived from the reference map by orthology, which does not show that the pathway is active here.
Class: Metabolism > Xenobiotics biodegradation and metabolism

Reactions
- Acrylamide => Acrylic acid. Acrylic acid + Ammonia <=> Acrylamide + H2O (R05551, EC 3.5.1.4). Catalysed by amidase: OHA_1_01442, aam_2 (OHA_1_02291), nylA_2 (OHA_1_03166), gatA (OHA_2_00070), gatA_2 (OHA_1_01082), nylA_1 (OHA_1_02445), OHA_2_00091.
- 3-Vinylcatechol => 2-Hydroxy-6-oxoocta-2,4,7-trienoate. 3-Vinylcatechol + Oxygen <=> 2-Hydroxy-6-oxoocta-2,4,7-trienoate (R05404, EC 1.13.11.2). Catalysed by catechol 2,3-dioxygenase: catE_1 (OHA_1_03178), catE_2 (OHA_1_03299).
- 2-Phenylacetamide => Phenylacetic acid. 2-Phenylacetamide + H2O <=> Phenylacetic acid + Ammonia (R02540, EC 3.5.1.4). Catalysed by amidase: OHA_1_01442, aam_2, nylA_2, gatA, gatA_2, nylA_1, OHA_2_00091.
- Phenylacetonitrile => Phenylacetic acid. Phenylacetonitrile + 2 H2O <=> Phenylacetic acid + Ammonia (R07855, EC 3.5.5.1). Catalysed by nitrilase: nitA (OHA_1_00443).
